One subsystem of EMBL GEMs Salipaludibacillus aurantiacus S9, a genome-scale metabolic model of Salipaludibacillus aurantiacus S9: 4 reactions and 4 genes.
The model file names no subsystems; reactions are grouped by the subsystem or pathway that their identifiers have in BiGG, VMH, KEGG or MetaCyc, so a group may be only a fragment of its pathway.

reaction | equation | compartment | EC | gene rule | PMID
Adenosine 5'-phosphosulfate reductase; | Adenosine 5'-phosphosulfate + Reduced thioredoxin -> AMP + 2 H+ + Sulfite + Oxidized thioredoxin | cytosol | 1.8.4.10 | WP_093053402.1 | -
Thiosulfate Reductase | 2 Reduced glutathione + Thiosulfate <-> Oxidized glutathione + Hydrogen sulfide + Sulfite | cytosol | 2.8.1.3 | - | -
Sulfite reductase (menaquinol) periplasmic | 3 Menaquinol 8 [cytosol] + 2 H+ [periplasm] + Sulfite [periplasm] -> 3 Menaquinone 8 [cytosol] + 3 H2O [periplasm] + Hydrogen sulfide [periplasm] | several | - | (WP_093055179.1 and WP_093055181.1) or (WP_093055181.1 and WP_093056140.1) | -
Sulfite reductase (cytochrome) periplasmic | 8 H+ + Sulfite + 6 Periplasmic cytochromes c type - reduced -> 3 H2O + Hydrogen sulfide + 6 Periplasmic cytochromes c type oxidized | periplasm | - | WP_093055179.1 or WP_093056140.1 | -

Subsystem: Sulfur metabolism